2-O-alpha-Mannosyl-D-glycerate Degradation (SMP0487417, PW510813)

Organism: Prevotella disiens JCM 6334 = ATCC 29426
Category: Metabolite Pathway / Metabolic
Propagated by homology from SMP0002108

Description
2-O-α-Mannosyl-D-glycerate (MG; also named as Alpha-Mannosylglycerate) is an organic compound that will affect the osmosis in hyperthermophilic archaea and bacteria. In E.coli, 2-O-α-mannosyl-D-glycerate PTS permease (mngA) import MG into cell, and then phosphorylate MG to 2-O-(6-phospho-α-mannosyl)-D-glycerate by phosphocarrier protein HPr. 2-O-(6-phospho-α-mannosyl)-D-glycerate is converted to glyceric acid as well as mannose 6-phosphate by alpha-mannosidase mngB. Finally, glyceric acid is catalyzed to 2-Phospho-D-glyceric acid with ATP as energy source by Glycerate kinase 2. E.coli can't use MG as osmotic stress protection, but it can use MG as a carbon source.

Compounds and other labels in the diagram
2(α-D-Mannosyl)-D-glycerate; 2-O-(6-Phospho-α-mannosyl)-D-glycerate; 2-Phospho-D-glyceric acid; Adenosine diphosphate; Adenosine triphosphate; Gluconeogenesis; Glyceric acid; Hydrogen Ion; L-Malic acid; Mannose 6-phosphate; Water